One subsystem of EMBL GEMs Mycobacterium moriokaense CIP105393, a genome-scale metabolic model of Mycobacterium moriokaense CIP105393: 3 reactions and 5 genes.
The model file names no subsystems; reactions are grouped by the subsystem or pathway that their identifiers have in BiGG, VMH, KEGG or MetaCyc, so a group may be only a fragment of its pathway.

reaction | equation | compartment | EC | gene rule | PMID
Glycolate oxidase | Glycolate + O2 => Glyoxylate + Hydrogen peroxide | cytosol | 1.1.3.15 | WP_083151736.1 or WP_083152165.1 | -
Glyoxylate oxidase | Glyoxylate + H2O + NAD+ => 2 H+ + NADH + Oxalate | cytosol | - | WP_083149690.1 or WP_083156472.1 | -
Glyoxylate dehydrogenase | Glyoxylate + H2O + O2 => H+ + Hydrogen peroxide + Oxalate | cytosol | 1.2.3.5 | WP_083150003.1 | -

Genes: WP_083149690.1, WP_083156472.1, WP_083150003.1, WP_083151736.1, WP_083152165.1

Subsystem: Glyoxylate and dicarboxylate metabolism